O-Antigen repeat unit biosynthesis - Exiguobacterium mexicanum
KEGG pathway emex00542
Organism: Exiguobacterium mexicanum (Prokaryotes > Bacteria > Bacilli > Exiguobacterium)
Derived from the reference map by orthology, which does not show that the pathway is active here.
Only part of this genome's gene assignments is listed here.
Class: Metabolism > Glycan biosynthesis and metabolism

Genes
ACNOIU_04090: glycosyltransferase family 4 protein [K02851; EC 2.7.8.33, 2.7.8.35]
